Other types of O-glycan biosynthesis - Gymnogyps californianus (California condor)
KEGG pathway gcl00514
Organism: Gymnogyps californianus (California condor) (Eukaryotes > Animals > Birds > Accipitriformes)
Derived from the reference map by orthology, which does not show that the pathway is active here.
Class: Metabolism > Glycan biosynthesis and metabolism

Reactions
* UDP-alpha-D-galactose + Procollagen 5-hydroxy-L-lysine <=> UDP + 5-(D-Galactosyloxy)-L-lysine-procollagen (R03380, EC 2.4.1.50). Catalysed by collagen beta-1,O-galactosyltransferase: COLGALT2 (127018940).
* UDP-N-acetyl-D-galactosamine + [Protein]-L-serine <=> UDP + Tn antigen (R05907, EC 2.4.1.41). Catalysed by polypeptide N-acetylgalactosaminyltransferase: GALNT1 (127012671), GALNT12 (127012845), GALNT15 (127013200), GALNT11 (127013604), GALNT2 (127014339), GALNT14 (127014705), GALNTL6 (127015883), GALNT7 (127016118), GALNT16 (127016548), GALNT8 (127016920), GALNT18 (127017190), GALNT13 (127018147), GALNT3 (127018343), GALNT5 (127018450), GALNT10 (127021972), GALNT9 (127022816), GALNT4 (127024422), GALNT17 (127024471), GALNT6 (127028438).
* UDP-D-galactose + Tn antigen <=> UDP + Thomsen-Friedenreich antigen (R05908, EC 2.4.1.122). Catalysed by glycoprotein-N-acetylgalactosamine 3-beta-galactosyltransferase: C1GALT1 (127013327); C1GALT1-specific chaperone 1: C1GALT1C1 (127019500).
* Dolichyl phosphate D-mannose + [Protein]-L-serine <=> Dolichyl phosphate + G13027 (R07620, EC 2.4.1.109). Catalysed by dolichyl-phosphate-mannose-protein mannosyltransferase: POMT2 (127016577), POMT1 (127023533).
* UDP-D-xylose + G13051 <=> UDP + G03532 (R09290, EC 2.4.2.42). Catalysed by UDP-D-xylose:beta-D-glucoside alpha-1,3-D-xylosyltransferase: GXYLT1 (127019264), GXYLT2 (127021622).
* GDP-L-fucose + [Protein]-L-serine <=> GDP + G13052 (R09295, EC 2.4.1.221). Catalysed by peptide-O-fucosyltransferase: POFUT2 (127018466), POFUT1 (127023501).
* UDP-N-acetyl-D-glucosamine + G13052 <=> UDP + G13053 (R09296, EC 2.4.1.222). Catalysed by fringe: LFNG (127022533), RFNG (127024075), MFNG (127029652).
* CMP-N-acetylneuraminate + G13054 <=> CMP + G05914 (R09297, EC 2.4.3.6). Catalysed by N-acetyllactosaminide alpha-2,3-sialyltransferase (sialyltransferase 6): ST3GAL3 (127018943).
* CMP-N-acetylneuraminate + G13054 <=> CMP + G10982 (R09298, EC 2.4.3.1). Catalysed by beta-galactoside alpha-2,6-sialyltransferase (sialyltransferase 1): ST6GAL1 (127020316); beta-galactoside alpha-2,6-sialyltransferase (sialyltransferase 2): ST6GAL2 (127024546).
* UDP-D-galactose + G13053 <=> UDP + G13054 (R09299, EC 2.4.1.-). Catalysed by beta-1,4-galactosyltransferase 1: B4GALT1 (127027500); beta-1,4-galactosyltransferase 2: B4GALT2 (127018893); beta-1,4-galactosyltransferase 3: B4GALT3 (127029440).
* UDP-N-acetyl-D-glucosamine + [Protein]-L-serine <=> UDP + G12573 (R09304, EC 2.4.1.255). Catalysed by protein O-GlcNAc transferase: OGT (127019739); EGF domain-specific O-GlcNAc transferase: EOGT (127021585).
* UDP-D-glucose + [Protein]-L-serine <=> UDP + G13051 (R09315, EC 2.4.1.376). Catalysed by EGF-domain serine glucosyl/xylosyltransferase: POGLUT1 (127029472).
* UDP-D-glucose + G13052 <=> UDP + G10981 (R09316, EC 2.4.1.-). Catalysed by UDP-glucose:O-linked fucose beta-1,3-glucosyltransferase: B3GLCT (127019672).
* UDP-D-xylose + G03532 <=> UDP + G10913 (R12637, EC 2.4.2.62). Catalysed by xylosyl alpha-1,3-xylosyltransferase: XXYLT1 (127020340).

Other genes on the map
* POFUT3 (127027484): alpha-(1,3)-fucosyltransferase 10 [K09669; EC 2.4.1.221]
* POFUT4 (127018038): alpha-(1,3)-fucosyltransferase 11 [K11257; EC 2.4.1.221]
